Organism: Odontophorus gujanensis. Proteins placed by automatic annotation (unreviewed entries).

Member: phosphatidate phosphatase (EC 3.1.3.4); diacylglycerol diphosphate phosphatase (EC 3.6.1.75); 2-lysophosphatidate phosphatase (EC 3.1.3.106). Genes: Plpp1 (ODOGUJ_R00986, A0A7K9YLM1)
  a 1,2-diacyl-sn-glycero-3-phosphate + H2O = a 1,2-diacyl-sn-glycerol + phosphate [RHEA:27429]
  N-(octanoyl)-sphing-4-enine-1-phosphate + H2O = N-octanoylsphing-4-enine + phosphate [RHEA:62040]
  sphing-4-enine 1-phosphate + H2O = sphing-4-enine + phosphate [RHEA:27518]
  N-(9Z-octadecenoyl)-ethanolamine phosphate + H2O = N-(9Z-octadecenoyl) ethanolamine + phosphate [RHEA:62160]
  (9Z)-octadecenoyl-sn-glycero-3-phosphate + H2O = (9Z-octadecenoyl)-glycerol + phosphate [RHEA:50884]
  1,2-di-(9Z-octadecenoyl)-sn-glycero-3-phosphate + H2O = 1,2-di-(9Z-octadecenoyl)-sn-glycerol + phosphate [RHEA:43244]
  1,2-dihexadecanoyl-sn-glycero-3-phosphate + H2O = 1,2-dihexadecanoyl-sn-glycerol + phosphate [RHEA:43236]
  a monoacyl-sn-glycero-3-phosphate + H2O = a monoacylglycerol + phosphate [RHEA:46736]
  an N-acylsphing-4-enine 1-phosphate + H2O = an N-acylsphing-4-enine + phosphate [RHEA:33743]
  1-(9Z-octadecenoyl)-sn-glycero-3-phosphate + H2O = 1-(9Z-octadecenoyl)-sn-glycerol + phosphate [RHEA:39835]
  a 1,2-diacyl-sn-glycerol 3-diphosphate + H2O = a 1,2-diacyl-sn-glycero-3-phosphate + phosphate + H(+) [RHEA:27449]
  a 1-acyl-sn-glycero-3-phosphate + H2O = a 1-acyl-sn-glycerol + phosphate [RHEA:33155]
  1-hexadecanoyl-2-(9Z-octadecenoyl)-sn-glycero-3-phosphate + H2O = 1-hexadecanoyl-2-(9Z-octadecenoyl)-sn-glycerol + phosphate [RHEA:41255]
Other members. Genes: Plpp4 (ODOGUJ_R09253, A0A7K9YQ40), Lpcat1 (ODOGUJ_R00508, A0A7K9YSI3)

Pathway: phospholipid metabolism (lipid metabolism) in Odontophorus gujanensis.
